A KEGG organism pathway
Organism: Nitrospira moscoviensis (Prokaryotes > Bacteria > Nitrospirota > Nitrospira)
Projected from a reference pathway through KEGG orthologs, so not all of it need apply to this organism.

[Genes]
ddlA (NITMOv2_0392): D-alanine-D-alanine ligase [K01921; EC 6.3.2.4]
ddlB (NITMOv2_0625): D-alanine:D-alanine ligase [K01921; EC 6.3.2.4]
alr (NITMOv2_1754): Alanine racemase [K01775; EC 5.1.1.1]
murF (NITMOv2_0618): UDP-N-acetylmuramoyl-tripeptide--D-alanyl-D-alanine ligase [K01929; EC 6.3.2.10]
mraY (NITMOv2_0619): phospho-N-acetylmuramoyl-pentapeptide transferase [K01000; EC 2.7.8.13]
murG (NITMOv2_0622): N-acetylglucosaminyl transferase [K02563; EC 2.4.1.227]

This pathway is Vancomycin resistance - Nitrospira moscoviensis.
KEGG pathway nmv01502
Class: Human Diseases > Drug resistance: antimicrobial

Vancomycin (VCM) is a glycopeptide antibiotic agent that inhibits the synthesis of peptidolgycan in the production of bacterial cell walls. It is active in most Gram-positive bacteria and acts by binding to the D-Ala-D-Ala C-terminus of pentapeptide, thus blocking the addition of subunits to the peptidoglycan backbone. The resistance to VCM was first described among enterococci in the late 1980s in Europe. Subsequently, vancomycin-resistant enteococci (VRE) have been observed in many countries. The genes encoding resistance are carried on plasmids that can tranfer themselves from cell to cell and on tranponsons that can jump from plamids to the chromosome. Up to now, at least six resistance operon types are characterized, namely VanA, VanB, VanC, VanD, VanE and VanG. The VanA and VanB operons are detected on plasmids or in the chromosome, whereas the rest are found in the chromosome. In addition, Streptomyces, which is non-pathogenic, non-glycopeptide-producing actinomycete, also shows high-level resistance to VCM. In Streptomyces, novel genes (vanK and vanJ) are characterized with no counterparts found in the resistance clusters of pathogenic bacteria. The expression of vancomycin resistance pathway is induced by the VanS-VanR two component system, and D-Ala-D-Lac or D-Ala-D-Ser dipsipeptides are formed in place of D-Ala-D-Ala dipeptide. Thus, VCM cannot bind to pentadepsipeptide[D-Lac] or pentadepsipeptide[D-Ser]. The D-Ala-D-Lac variation shows high levels of resistance to VCM, especially in VanA type, wheras the D-Ala-D-Ser variation shows low levels of resistance. The modified pepidoglycan can interact with cross-linking enzymes (PBPs), thus cell wall is successfully formed.
